KBase model GCF_000404225.1: Phenylalanine, tyrosine and tryptophan biosynthesis
Organism: Candidatus Methanomassiliicoccus intestinalis Issoire-Mx1
14 reactions and 5 genes.
The model file names no subsystems; reactions are grouped by the subsystem or pathway that their identifiers have in BiGG, VMH, KEGG or MetaCyc, so a group may be only a fragment of its pathway.

reaction | equation | compartment | EC | gene rule | PMID
rxn01739_c0: ATP:shikimate 3-phosphotransferase | ATP + Shikimate ⇌ ADP + H+ + 3-phosphoshikimate | cytosol | 2.7.1.71 | H729_RS06865 | -
rxn02476_c0: Phosphoenolpyruvate:3-phosphoshikimate 5-O-(1-carboxyvinyl)-transferase | Phosphoenolpyruvate + 3-phosphoshikimate ⇌ Phosphate + 5-O--1-Carboxyvinyl-3-phosphoshikimate | cytosol | 2.5.1.19 | aroA [H729_RS06870] | -
rxn01255_c0: 5-O-(1-Carboxyvinyl)-3-phosphoshikimate phosphate-lyase (chorismate-forming) | 5-O--1-Carboxyvinyl-3-phosphoshikimate → Phosphate + Chorismate | cytosol | 4.2.3.5 | aroC [H729_RS06875] | -
rxn00726_c0: chorismate pyruvate-lyase (amino-accepting; anthranilate-forming) | NH3 + Chorismate → H2O + Pyruvate + H+ + Anthranilate | cytosol | 4.1.3.27 | - | -
rxn00791_c0: N-(5-Phospho-D-ribosyl)anthranilate:pyrophosphate phosphoribosyl-transferase | Anthranilate + PRPP → PPi + H+ + N-5-phosphoribosyl-anthranilate | cytosol | 2.4.2.18 | - | -
rxn02508_c0: N-(5-Phospho-beta-D-ribosyl)anthranilate ketol-isomerase | N-5-phosphoribosyl-anthranilate → 1-(2-carboxyphenylamino)-1-deoxyribulose 5-phosphate | cytosol | 5.3.1.24 | - | -
rxn02507_c0: 1-(2-Carboxyphenylamino)-1-deoxy-D-ribulose-5-phosphate carboxy-lyase(cyclizing) | H+ + 1-(2-carboxyphenylamino)-1-deoxyribulose 5-phosphate → H2O + CO2 + Indoleglycerol phosphate | cytosol | 4.1.1.48 | - | -
rxn01256_c0: Chorismate pyruvatemutase | Chorismate → Prephenate | cytosol | 5.4.99.5 | - | -
rxn01269_c0: Prephenate:NADP+ oxidoreductase(decarboxylating) | NADP + Prephenate → NADPH + CO2 + p-hydroxyphenylpyruvate | cytosol | 1.3.1.13 | - | -
rxn01000_c0: prephenate hydro-lyase (decarboxylating; phenylpyruvate-forming) | H+ + Prephenate → H2O + CO2 + Phenylpyruvate | cytosol | 4.2.1.51, 4.2.1.91 | - | -
rxn01740_c0: Shikimate:NADP+ 3-oxidoreductase | NADP + Shikimate ⇌ NADPH + H+ + 3-Dehydroshikimate | cytosol | 1.1.1.25, 1.1.1.282 | H729_RS06860 | -
rxn01332_c0: Phosphoenolpyruvate:D-erythrose-4-phosphate C-(1-carboxyvinyl)transferase (phosphate hydrolysing, 2-carboxy-2-oxoethyl-forming) | H2O + Phosphoenolpyruvate + D-Erythrose4-phosphate → Phosphate + DAHP | cytosol | 2.5.1.54, 4.1.2.15 | - | -
rxn02212_c0: 2-Dehydro-3-deoxy-D-arabino-heptonate 7-phosphate phosphate-lyase (cyclyzing) | DAHP → Phosphate + 5-Dehydroquinate | cytosol | 4.2.3.4 | H729_RS06855 | -
rxn02213_c0: 3-Dehydroquinate hydro-lyase | 5-Dehydroquinate → H2O + 3-Dehydroshikimate | cytosol | 4.2.1.10 | - | -

Genes: H729_RS06865, H729_RS06855, H729_RS06860, aroC, aroA